# Carbon fixation in photosynthetic organisms - Halalkalibacterium halodurans
KEGG pathway bha00710
Organism: Halalkalibacterium halodurans (Prokaryotes > Bacteria > Bacilli > Halalkalibacterium)
Genes are placed on KEGG's reference pathway by orthology. The organism may not use every step.
Class: Metabolism > Energy metabolism

Reductive pentose phosphate cycle (Calvin cycle) (module M00165, partly present)
1) CO2 + D-Ribulose 1,5-bisphosphate => 3-Phospho-D-glycerate. Reaction R00024. No gene is listed for this step.
2) 3-Phospho-D-glycerate => 3-Phospho-D-glyceroyl phosphate. ATP + 3-Phospho-D-glycerate <=> ADP + 3-Phospho-D-glyceroyl phosphate (R01512, EC 2.7.2.3). Catalysed by phosphoglycerate kinase: pgk (BH3559).
3) 3-Phospho-D-glyceroyl phosphate => D-Glyceraldehyde 3-phosphate. D-Glyceraldehyde 3-phosphate + Orthophosphate + NAD+ <=> 3-Phospho-D-glyceroyl phosphate + NADH + H+ (R01061, EC 1.2.1.12, 1.2.1.59). Catalysed by glyceraldehyde 3-phosphate dehydrogenase (phosphorylating): gap (BH3560); glyceraldehyde-3-phosphate dehydrogenase (NAD(P)+) (phosphorylating): gapB (BH3149). Alternatively: D-Glyceraldehyde 3-phosphate + Orthophosphate + NADP+ <=> 3-Phospho-D-glyceroyl phosphate + NADPH + H+ (R01063, EC 1.2.1.59). Catalysed by glyceraldehyde-3-phosphate dehydrogenase (NAD(P)+) (phosphorylating): gapB.
4) D-Glyceraldehyde 3-phosphate <=> Glycerone phosphate (R01015, EC 5.3.1.1). Catalysed by triosephosphate isomerase (TIM): tpi (BH3558).
5) D-Glyceraldehyde 3-phosphate + Glycerone phosphate => D-Fructose 1,6-bisphosphate. D-Fructose 1,6-bisphosphate <=> Glycerone phosphate + D-Glyceraldehyde 3-phosphate (R01068, EC 4.1.2.13). Catalysed by fructose-bisphosphate aldolase, class II: fbaA (BH3786).
6) D-Fructose 1,6-bisphosphate => D-Fructose 6-phosphate. D-Fructose 1,6-bisphosphate + H2O <=> D-Fructose 6-phosphate + Orthophosphate (R00762, EC 3.1.3.11). Catalysed by fructose-1,6-bisphosphatase II: BH3783, BH3431.
7) D-Fructose 6-phosphate + D-Glyceraldehyde 3-phosphate <=> D-Erythrose 4-phosphate + D-Xylulose 5-phosphate (R01067, EC 2.2.1.1). Catalysed by transketolase: tkt (BH2352).
8) D-Erythrose 4-phosphate + Glycerone phosphate => Sedoheptulose 1,7-bisphosphate. Sedoheptulose 1,7-bisphosphate <=> Glycerone phosphate + D-Erythrose 4-phosphate (R01829, EC 4.1.2.13). Catalysed by fructose-bisphosphate aldolase, class II: fbaA.
9) From the product of step 7: D-Erythrose 4-phosphate + D-Fructose 6-phosphate => Sedoheptulose 7-phosphate + D-Glyceraldehyde 3-phosphate. Sedoheptulose 7-phosphate + D-Glyceraldehyde 3-phosphate <=> D-Erythrose 4-phosphate + D-Fructose 6-phosphate (R08575, EC 2.2.1.2). Catalysed by transaldolase: BH3785.
10) From the product of step 8: Sedoheptulose 1,7-bisphosphate => Sedoheptulose 7-phosphate. Reaction R01845. No gene is listed for this step.
11) Sedoheptulose 7-phosphate + D-Glyceraldehyde 3-phosphate <=> D-Ribose 5-phosphate + D-Xylulose 5-phosphate (R01641, EC 2.2.1.1). Catalysed by transketolase: tkt.
12) D-Ribose 5-phosphate <=> D-Ribulose 5-phosphate (R01056, EC 5.3.1.6). Catalysed by ribose 5-phosphate isomerase B: BH3767.
13) From the product of step 11: D-Xylulose 5-phosphate => D-Ribulose 5-phosphate. D-Ribulose 5-phosphate <=> D-Xylulose 5-phosphate (R01529, EC 5.1.3.1). Catalysed by ribulose-phosphate 3-epimerase: rpe (BH2502).
14) D-Ribulose 5-phosphate => D-Ribulose 1,5-bisphosphate. Reaction R01523. No gene is listed for this step.

Further reactions
  Oxaloacetate => (S)-Malate. (S)-Malate + NAD+ <=> Oxaloacetate + NADH + H+ (R00342, EC 1.1.1.37). Catalysed by malate dehydrogenase: citH (BH3158).
  Oxaloacetate => Phosphoenolpyruvate. ATP + Oxaloacetate <=> ADP + Phosphoenolpyruvate + CO2 (R00341, EC 4.1.1.49). Catalysed by phosphoenolpyruvate carboxykinase (ATP): pckA (BH3302).
